# Photosynthesis > photorespiration > serine hydroxymethyltransferase (SHM)

Organism: Lactuca sativa
Source: MapMan bin assignment (PLAZA 5.0)

Genes assigned to this bin (6):
- Lsat_1_v5_gn_4_156361
- Lsat_1_v5_gn_3_26361
- Lsat_1_v5_gn_5_105641
- Lsat_1_v5_gn_5_158061
- Lsat_1_v5_gn_2_47601
- Lsat_1_v5_gn_6_107121

Identifier: 1.3.5
Parent bin: Photosynthesis > photorespiration
